Amino sugar and nucleotide sugar metabolism - Prionailurus bengalensis (leopard cat)
KEGG pathway pbg00520
Organism: Prionailurus bengalensis (leopard cat) (Eukaryotes > Animals > Mammals > Carnivora)
Genes are placed on KEGG's reference pathway by orthology. The organism may not use every step.
Class: Metabolism > Carbohydrate metabolism

UDP-GlcNAc biosynthesis, eukaryotes, Fru-6P => UDP-GlcNAc (module M00892, complete in this genome):
(1) D-Fructose 6-phosphate => D-Glucosamine 6-phosphate. L-Glutamine + D-Fructose 6-phosphate <=> L-Glutamate + D-Glucosamine 6-phosphate (R00768, EC 2.6.1.16). Catalysed by glutamine---fructose-6-phosphate transaminase (isomerizing): GFPT2 (122485887), GFPT1 (122496949).
(2) D-Glucosamine 6-phosphate => N-Acetyl-D-glucosamine 6-phosphate. Acetyl-CoA + D-Glucosamine 6-phosphate <=> CoA + N-Acetyl-D-glucosamine 6-phosphate (R02058, EC 2.3.1.4). Catalysed by glucosamine-phosphate N-acetyltransferase: GNPNAT1 (122469099).
(3) N-Acetyl-D-glucosamine 6-phosphate <=> N-Acetyl-alpha-D-glucosamine 1-phosphate (R08193, EC 5.4.2.3). Catalysed by phosphoacetylglucosamine mutase: PGM3 (122490360).
(4) N-Acetyl-alpha-D-glucosamine 1-phosphate => UDP-N-acetyl-alpha-D-glucosamine. UTP + N-Acetyl-alpha-D-glucosamine 1-phosphate <=> Diphosphate + UDP-N-acetyl-alpha-D-glucosamine (R00416, EC 2.7.7.23). Catalysed by UDP-N-acetylglucosamine/UDP-N-acetylgalactosamine diphosphorylase: UAP1 (122475609), UAP1L1 (122474768).

UDP-Glc biosynthesis, Glc => UDP-Glc (module M00549, complete in this genome):
(1) alpha-D-Glucose => alpha-D-Glucose 6-phosphate. ATP + alpha-D-Glucose <=> ADP + alpha-D-Glucose 6-phosphate (R01786, EC 2.7.1.1, 2.7.1.2). Catalysed by hexokinase: HK3 (122491733), HKDC1 (122492836), HK1 (122492835), HK2 (122497068); glucokinase: GCK (122487627).
(2) alpha-D-Glucose 6-phosphate <=> D-Glucose 1-phosphate. D-Glucose 1-phosphate <=> alpha-D-Glucose 6-phosphate (R00959, EC 5.4.2.2). Catalysed by phosphoglucomutase: PGM1 (122480595); phosphoglucomutase / phosphopentomutase: PGM2 (122478957).
(3) D-Glucose 1-phosphate <=> UDP-glucose. UTP + D-Glucose 1-phosphate <=> Diphosphate + UDP-glucose (R00289, EC 2.7.7.9). Catalysed by UTP--glucose-1-phosphate uridylyltransferase: UGP2 (122496906).

GDP-Man biosynthesis, Man => GDP-Man (module M01015, complete in this genome):
(1) D-Mannose => D-Mannose 6-phosphate. ATP + D-Mannose <=> ADP + D-Mannose 6-phosphate (R01326, EC 2.7.1.1). Catalysed by hexokinase: HK3, HKDC1, HK1, HK2.
(2) D-Mannose 6-phosphate <=> D-Mannose 1-phosphate (R01818, EC 5.4.2.8). Catalysed by phosphomannomutase: PMM2 (122471688), PMM1 (122472818).
(3) D-Mannose 1-phosphate <=> GDP-mannose. GTP + D-Mannose 1-phosphate <=> Diphosphate + GDP-mannose (R00885, EC 2.7.7.13). Catalysed by mannose-1-phosphate guanylyltransferase: GMPPB (122488720), GMPPA (122481816).

UDP-Gal biosynthesis, Gal => UDP-Gal (module M00554, complete in this genome):
(1) alpha-D-Galactose => alpha-D-Galactose 1-phosphate. ATP + alpha-D-Galactose <=> ADP + alpha-D-Galactose 1-phosphate (R01092, EC 2.7.1.6). Catalysed by galactokinase: GALK1 (122485909).
(2) alpha-D-Galactose 1-phosphate <=> UDP-alpha-D-galactose. UDP-glucose + alpha-D-Galactose 1-phosphate <=> D-Glucose 1-phosphate + UDP-alpha-D-galactose (R00955, EC 2.7.7.12). Catalysed by UDPglucose--hexose-1-phosphate uridylyltransferase: GALT (122474273).

GDP-L-Fuc biosynthesis, L-Fuc => GDP-L-Fuc (module M01001, complete in this genome):
(1) L-Fucose => L-Fucose 1-phosphate. ATP + L-Fucose <=> ADP + L-Fucose 1-phosphate (R03161, EC 2.7.1.52). Catalysed by fucokinase: FCSK (122494442).
(2) L-Fucose 1-phosphate <=> GDP-L-fucose. GTP + L-Fucose 1-phosphate <=> Diphosphate + GDP-L-fucose (R01951, EC 2.7.7.30). Catalysed by fucose-1-phosphate guanylyltransferase: FPGT (122480640).

UDP-Xyl/L-Ara biosynthesis, UDP-Glc => UDP-Xyl => UDP-L-Ala (module M00997, partly present):
(1) UDP-glucose => UDP-glucuronate. UDP-glucose + H2O + 2 NAD+ <=> UDP-glucuronate + 2 NADH + 2 H+ (R00286, EC 1.1.1.22). Catalysed by UDPglucose 6-dehydrogenase: UGDH (122466913).
(2) UDP-glucuronate => UDP-D-xylose. UDP-glucuronate <=> UDP-D-xylose + CO2 (R01384, EC 4.1.1.35). Catalysed by UDP-glucuronate decarboxylase: UXS1 (122496663).
(3) UDP-D-xylose <=> UDP-L-arabinose. Reaction R01473. No gene is listed for this step.

Further reactions:
- N-Acetyl-alpha-D-galactosamine 1-phosphate <=> UDP-N-acetyl-D-galactosamine. UTP + N-Acetyl-alpha-D-galactosamine 1-phosphate <=> Diphosphate + UDP-N-acetyl-D-galactosamine (R10183, EC 2.7.7.83). Catalysed by UDP-N-acetylglucosamine/UDP-N-acetylgalactosamine diphosphorylase: UAP1, UAP1L1.
- N-Acetyl-D-glucosamine => N-Acetyl-D-glucosamine 6-phosphate. ATP + N-Acetyl-D-glucosamine <=> ADP + N-Acetyl-D-glucosamine 6-phosphate (R01201, EC 2.7.1.59). Catalysed by N-acetylglucosamine kinase: NAGK (122496981).
- D-Fructose 6-phosphate <=> D-Mannose 6-phosphate. D-Mannose 6-phosphate <=> D-Fructose 6-phosphate (R00772, EC 5.3.1.8). Catalysed by mannose-6-phosphate isomerase: MPI (122468415).
- UDP-glucose <=> UDP-alpha-D-galactose (R00291, EC 5.1.3.2). Catalysed by UDP-glucose 4-epimerase: GALE (122482085).
- D-Glucosamine 6-phosphate => D-Fructose 6-phosphate. D-Glucosamine 6-phosphate + H2O <=> D-Fructose 6-phosphate + Ammonia (R00765, EC 3.5.99.6). Catalysed by glucosamine-6-phosphate deaminase: GNPDA2 (122478931), GNPDA1 (122485274).
- Chitin => N-Acetyl-D-glucosamine. Chitin + H2O <=> N-Acetyl-D-glucosamine + Chitin (R01206, EC 3.2.1.14). Catalysed by chitinase: CHIA (122479634), CHIT1 (122476193).
- N-Acetyl-D-glucosamine <=> N-Acetyl-D-mannosamine (R01207, EC 5.1.3.8). Catalysed by N-acylglucosamine 2-epimerase: RENBP (122477509).
- N-Acetyl-D-mannosamine => N-Acetyl-D-mannosamine 6-phosphate. ATP + N-Acetyl-D-mannosamine <=> ADP + N-Acetyl-D-mannosamine 6-phosphate (R02705, EC 2.7.1.60). Catalysed by bifunctional UDP-N-acetylglucosamine 2-epimerase / N-acetylmannosamine kinase: GNE (122474871).
- N-Acetyl-D-glucosamine 6-phosphate => D-Glucosamine 6-phosphate. N-Acetyl-D-glucosamine 6-phosphate + H2O <=> D-Glucosamine 6-phosphate + Acetate (R02059, EC 3.5.1.25). Catalysed by N-acetylglucosamine-6-phosphate deacetylase: AMDHD2 (122471798).
- D-Glucosamine => D-Glucosamine 6-phosphate. ATP + D-Glucosamine <=> ADP + D-Glucosamine 6-phosphate (R01961, EC 2.7.1.1). Catalysed by hexokinase: HK3, HKDC1, HK1, HK2.
- Chitin => Chitobiose. Chitin + H2O <=> Chitobiose + Chitin (R02334, EC 3.2.1.14). Catalysed by chitinase: CHIA, CHIT1.
- Chitobiose => N-Acetyl-D-glucosamine. Chitobiose + H2O <=> 2 N-Acetyl-D-glucosamine (R00022, EC 3.2.1.52). Catalysed by hexosaminidase: HEXB (122489840), HEXA (122467575).
- alpha-D-Glucose 6-phosphate <=> beta-D-Fructose 6-phosphate (R02740, EC 5.3.1.9). Catalysed by glucose-6-phosphate isomerase: GPI (122494122).
- alpha-D-Glucose 6-phosphate <=> D-Fructose 6-phosphate (R13199, EC 5.3.1.9). Catalysed by glucose-6-phosphate isomerase: GPI.
- GDP-L-fucose <=> GDP-4-dehydro-6-deoxy-D-mannose. GDP-L-fucose + NADP+ <=> GDP-4-dehydro-6-deoxy-D-mannose + NADPH + H+ (R05692, EC 1.1.1.271). Catalysed by GDP-L-fucose synthase: GFUS (122495899).
- D-Fructose => D-Fructose 6-phosphate. ATP + D-Fructose <=> ADP + D-Fructose 6-phosphate (R00760, EC 2.7.1.1). Catalysed by hexokinase: HK3, HKDC1, HK1, HK2.
- N-Acetyl-D-galactosamine => N-Acetyl-alpha-D-galactosamine 1-phosphate. N-Acetyl-D-galactosamine + ATP <=> N-Acetyl-alpha-D-galactosamine 1-phosphate + ADP (R08967, EC 2.7.1.157). Catalysed by N-acetylgalactosamine kinase: GALK2 (122468665).

Other genes on the map:
- NANS (122474611): sialic acid synthase isoform X1 [K05304; EC 2.5.1.56, 2.5.1.57, 2.5.1.132]
- NANP (122497555): N-acylneuraminate-9-phosphatase isoform X1 [K01097; EC 3.1.3.29]
- NPL (122476563): N-acetylneuraminate lyase isoform X1 [K01639; EC 4.1.3.3]
- CMAS (122474063): N-acylneuraminate cytidylyltransferase [K21749; EC 2.7.7.43, 2.7.7.92]
- 122489153: cytidine monophosphate-N-acetylneuraminic acid hydroxylase isoform X1 [K08080; EC 1.14.18.2]
- 122490368: cytochrome b5 reductase 4 isoform X1 [K00326; EC 1.6.2.2]
- CYB5R5 (122480536): NADH-cytochrome b5 reductase-like isoform X1 [K00326; EC 1.6.2.2]
- 122483521: NADH-cytochrome b5 reductase 2 [K00326; EC 1.6.2.2]
- 122475596: NADH-cytochrome b5 reductase 1 [K00326; EC 1.6.2.2]
- 122472857: NADH-cytochrome b5 reductase 3 [K00326; EC 1.6.2.2]
- GMDS (122489304): GDP-mannose 4,6 dehydratase isoform X1 [K01711; EC 4.2.1.47]

Compounds on the reference map, across all species:
UDP-glucose; D-Glucose; UDP-N-acetyl-alpha-D-glucosamine; UDP-alpha-D-galactose; D-Fructose 6-phosphate; D-Fructose; GDP-mannose; D-Glucose 1-phosphate; CMP-N-acetylneuraminate; N-Acetyl-D-glucosamine; D-Mannose; UDP-glucuronate; D-Xylose; UDP-D-xylose; D-Glucuronate; UDP-N-acetyl-D-galactosamine; D-Arabinose; L-Arabinose; alpha-D-Glucose; N-Acetylneuraminate; D-Mannose 6-phosphate; GDP-L-fucose; D-Glucosamine; D-Galacturonate; D-Glucosamine 6-phosphate; N-Acetyl-D-glucosamine 6-phosphate; GDP-glucose; alpha-D-Galactose 1-phosphate; Chitin; ADP-glucose; CDP-glucose; UDP-D-galacturonate; D-Mannose 1-phosphate; N-Acetyl-D-mannosamine; alpha-D-Glucose 6-phosphate; Pectin; Chitosan; UDP-L-arabinose; GDP-D-mannuronate; alpha-D-Galactose; Ferricytochrome b5; Ferrocytochrome b5; L-Fucose; UDP-N-acetylmuramate; N-Acetyl-D-galactosamine; UDP-N-acetyl-D-mannosamine; CDP-4-dehydro-6-deoxy-D-glucose; GDP-4-dehydro-6-deoxy-D-mannose; UDP-apiose; Chitobiose; CDP-abequose; UDP-L-rhamnose; GDP-L-galactose; 1,4-beta-D-Xylan; Arabinan; N-Acetylmuramate; GDP-6-deoxy-D-talose; L-Fucose 1-phosphate; GDP-6-deoxy-D-mannose; N-Glycoloyl-neuraminate; CDP-3,6-dideoxy-D-glucose; CDP-3,6-dideoxy-D-mannose; CMP-N-glycoloylneuraminate; UDP-alpha-D-galactofuranose; beta-L-Arabinose 1-phosphate; 1-Phospho-alpha-D-galacturonate; UDP-4-dehydro-6-deoxy-D-glucose; N-Acetyl-D-mannosamine 6-phosphate; CDP-4-dehydro-3,6-dideoxy-D-glucose; N-Acetyl-alpha-D-glucosamine 1-phosphate; UDP-N-acetyl-2-amino-2-deoxy-D-glucuronate; UDP-2-acetamido-4-dehydro-2,6-dideoxyglucose; UDP-2-acetamido-4-amino-2,4,6-trideoxy-alpha-D-glucose; UDP-N-acetyl-3-(1-carboxyvinyl)-D-glucosamine; D-Glucuronate 1-phosphate; D-Glucosaminide; alpha-D-Glucosamine 1-phosphate; UDP-N-acetyl-D-mannosaminouronate; N-Acetylneuraminate 9-phosphate; D-Galactosamine 6-phosphate; UDP-6-sulfoquinovose; UDP-N-acetyl-D-galactosaminuronic acid; GDP-L-gulose; UDP-L-Ara4N; UDP-L-Ara4FN; UDP-L-Ara4O; Undecaprenyl phosphate alpha-L-Ara4FN; Undecaprenyl phosphate alpha-L-Ara4N; alpha-D-Arabinopyranose 1-phosphate; N-Acetylmuramic acid 6-phosphate; GDP-D-arabinopyranose; CDP-4-dehydro-3,6-dideoxy-D-glucose epimer; CDP-ascarylose; UDP-4-keto-rhamnose; N-Acetyl-alpha-D-galactosamine 1-phosphate; UDP-L-arabinofuranose; UDP-2,3-diacetamido-2,3-dideoxy-alpha-D-glucuronate; UDP-2,3-diacetamido-2,3-dideoxy-alpha-D-mannuronate; 1,6-Anhydro-N-acetyl-beta-muramate; UDP-2-acetamido-2,6-dideoxy-beta-L-arabino-hexos-4-ulose; UDP-4-amino-4,6-dideoxy-N-acetyl-beta-L-altrosamine; UDP-2,4-bis(acetamido)-2,4,6-trideoxy-beta-L-altropyranose; 2,4-Bis(acetamido)-2,4,6-trideoxy-beta-L-altropyranose; Pseudaminic acid; CMP-pseudaminic acid; UDP-N,N'-diacetylbacillosamine; UDP-2-acetamido-3-amino-2,3-dideoxy-alpha-D-glucuronate; UDP-2-acetamido-2-deoxy-alpha-D-ribo-hex-3-uluronate; N,N'-Diacetyllegionaminate; CMP-N,N'-diacetyllegionaminate; 2,4-Diacetamido-2,4,6-trideoxy-D-mannopyranose; GDP-4-amino-4,6-dideoxy-alpha-D-mannose; GDP-4-acetamido-4,6-dideoxy-alpha-D-mannose; 3-Deoxy-D-glycero-D-galacto-non-2-ulopyranosonate; N-Acetylmuramic acid alpha-1-phosphate; 3-Deoxy-D-glycero-D-galacto-non-2-ulopyranosonate 9-phosphate; CMP-3-deoxy-D-glycero-D-galacto-non-2-ulopyranosonate; alpha-D-Galactosamine 1-phosphate; UDP-N-acetyl-alpha-D-xylosamine

Modules complete in this genome:
- UDP-Glc biosynthesis, Glc => UDP-Glc (M00549)
- UDP-Gal biosynthesis, Gal => UDP-Gal (M00554)
- UDP-GlcNAc biosynthesis, eukaryotes, Fru-6P => UDP-GlcNAc (M00892)
- UDP-GlcNAc biosynthesis, GlcNAc => UDP-GlcNAc (M01003)
- GDP-Man biosynthesis, Man => GDP-Man (M01015)
- GDP-L-Fuc biosynthesis, L-Fuc => GDP-L-Fuc (M01001)
- GDP-Man biosynthesis, Fru-6P => GDP-Man (M01000)

Related pathways:
- Glycolysis / Gluconeogenesis; Pentose and glucuronate interconversions; Fructose and mannose metabolism; Galactose metabolism; Ascorbate and aldarate metabolism; Starch and sucrose metabolism; N-Glycan biosynthesis; Neomycin, kanamycin and gentamicin biosynthesis
